2-deoxy-D-ribose 1-phosphate degradation in Ignelater luminosus

Class: Carbohydrate degradation. Proteins placed by automatic annotation (unreviewed entries).

Sub-pathway: D-glyceraldehyde 3-phosphate and acetaldehyde from 2-deoxy-alpha-D-ribose 1-phosphate
Step 2 of 2: deoxyribose-phosphate aldolase (EC 4.1.2.4). Genes: ILUMI_00254 (A0A8K0GIL0)
  2-deoxy-D-ribose 5-phosphate = D-glyceraldehyde 3-phosphate + acetaldehyde [RHEA:12821]
